Organism: Atlanticothrix silvestris CENA357. Proteins placed by automatic annotation (unreviewed entries).

Sub-pathway: (S)-tetrahydrodipicolinate from L-aspartate
Step 1 of 4: aspartate kinase (EC 2.7.2.4). Genes: I8751_14680 (A0A8J7HJE5)
  L-aspartate + ATP = 4-phospho-L-aspartate + ADP [RHEA:23776]
Step 2 of 4: aspartate-semialdehyde dehydrogenase (EC 1.2.1.11). Genes: asd (I8751_07410, A0A8J7HGJ2)
  L-aspartate 4-semialdehyde + phosphate + NADP(+) = 4-phospho-L-aspartate + NADPH + H(+) [RHEA:24284]
Step 3 of 4: 4-hydroxy-tetrahydrodipicolinate synthase (EC 4.3.3.7). Genes: dapA (I8751_07405, A0A8J7KY23)
  L-aspartate 4-semialdehyde + pyruvate = (2S,4S)-4-hydroxy-2,3,4,5-tetrahydrodipicolinate + H2O + H(+) [RHEA:34171]
Step 4 of 4: 4-hydroxy-tetrahydrodipicolinate reductase (EC 1.17.1.8). Genes: dapB (I8751_27510, A0A8J7HNA4)
  (S)-2,3,4,5-tetrahydrodipicolinate + NADP(+) + H2O = (2S,4S)-4-hydroxy-2,3,4,5-tetrahydrodipicolinate + NADPH + H(+) [RHEA:35331]
  (S)-2,3,4,5-tetrahydrodipicolinate + NAD(+) + H2O = (2S,4S)-4-hydroxy-2,3,4,5-tetrahydrodipicolinate + NADH + H(+) [RHEA:35323]

Sub-pathway: LL-2,6-diaminopimelate from (S)-tetrahydrodipicolinate (aminotransferase route)
Step 1 of 1: LL-diaminopimelate aminotransferase (EC 2.6.1.83). Genes: dapL (I8751_29235, A0A8J7L727)
  (2S,6S)-2,6-diaminopimelate + 2-oxoglutarate = (S)-2,3,4,5-tetrahydrodipicolinate + L-glutamate + H2O + H(+) [RHEA:23988]

Sub-pathway: DL-2,6-diaminopimelate from LL-2,6-diaminopimelate
Step 1 of 1: diaminopimelate epimerase (EC 5.1.1.7). Genes: dapF (I8751_01840, A0A8J7HF75), dapF (I8751_10875, A0A8J7L5A1)
  (2S,6S)-2,6-diaminopimelate = meso-2,6-diaminopimelate [RHEA:15393]

Sub-pathway: L-lysine from DL-2,6-diaminopimelate
Step 1 of 1: diaminopimelate decarboxylase (EC 4.1.1.20). Genes: lysA (I8751_14815, A0A8J7HIB1)
  meso-2,6-diaminopimelate + H(+) = L-lysine + CO2 [RHEA:15101]

Pathway: L-lysine biosynthesis via DAP pathway (amino-acid biosynthesis) in Atlanticothrix silvestris CENA357.
